496330 targets
Arabidopsis lyrata, PlantRegMap

Method: promoter scan with the factor's binding motif, no further support

Genes with the motif in their promoter (315):
489115 486479 490469 896296 899961 932652 487406 947400 476218 906250 942933 475591 492570 906967 311587 909901 952615 493816 473819 890756 491556 924544 915603 476515 485383
489312 896223 479566 482347 484176 887777 495285 899502 484691 946862 921069 919953 933821 315321 891038 950700 497005 951661 473330 947105 473331 945877 490321 919589 477682
939386 913231 495776 945307 933345 482466 893001 920224 932835 942649 950603 945453 492324 927247 481852 937295 891858 903317 470152 492424 478057 932172 484840 887536 482479
939381 474421 895621 483497 944110 922126 495103 343769 945136 471462 930812 927119 472186 479940 486512 943951 480432 484701 927732 950590 939794 920308 896923 470181 476397
938160 311616 471880 492472 359796 482777 343072 355180 472924 485419 895493 903316 492802 942114 950267 487699 912222 476207 931400 937551 926309 921353 479216 494326 358962
896040 947602 934969 326334 929642 915837 928901 333419 352457 356853 902456 495151 477149 491980 936444 479501 914795 471476 496065 930707 927204 952638 480909 933543 941316
925690 471274 916653 473602 474250 943377 477942 475237 328137 952309 925795 936039 480665 940996 908384 476398 921792 918157 945051 481771 471582 470808 316499 950049 482244
950672 494148 485602 930304 478093 481969 492297 489520 947784 947074 482660 895873 344210 495975 915647 950264 332814 916271 476265 493323 484446 484204 480141 944834 480439
905910 931789 904586 322480 935542 949461 487335 495528 490773 493583 492471 491180 941373 484797 496006 946898 476235 946863 486254 324617 919933 497045 476958 941394 495589
914816 333142 927661 494872 928863 478482 485401 485747 895016 909919 491361 488124 479642 924509 475782 488703 314240 920735 482815 914115 891928 938119 488823 908125 892126
488900 889117 476441 494331 319027 930837 923386 480225 922923 478409 484979 481340 485340 893405 323331 314913 497301 891548 917675 940514 479286 312395 936896 897304 949750
922251 479826 471318 485970 483386 895551 897242 887299 947112 897179 942987 316923 481209 923549 479874 920458 924008 489950 933740 915381 907710 495890 915059 315473 906479
481030 488524 947918 927592 944559 482248 492425 492469 925497 909871 471689 492028 490673 891073 473276
